Fatty acid biosynthesis in Candidatus Thioglobus autotrophicus

Class: Lipid metabolism. Proteins placed by automatic annotation (unreviewed entries).

Member: enoyl-[acyl-carrier-protein] reductase (NADH) (EC 1.3.1.9). Genes: SP60_07125 (A0A0M4NHY6)
  a 2,3-saturated acyl-[ACP] + NAD(+) = a (2E)-enoyl-[ACP] + NADH + H(+) [RHEA:10240]
Member: beta-ketoacyl-[acyl-carrier-protein] synthase III (EC 2.3.1.180). Genes: fabH (SP60_00260, A0A0M4NHL0)
  malonyl-[ACP] + acetyl-CoA + H(+) = 3-oxobutanoyl-[ACP] + CO2 + CoA [RHEA:12080]
Member: 3-hydroxyacyl-[acyl-carrier-protein] dehydratase (EC 4.2.1.59); trans-2-decenoyl-[acyl-carrier-protein] isomerase (EC 5.3.3.14). Genes: fabA (SP60_03440, A0A0M4NGX4)
  a (3R)-hydroxyacyl-[ACP] = a (2E)-enoyl-[ACP] + H2O [RHEA:13097]
  (3R)-hydroxydecanoyl-[ACP] = (2E)-decenoyl-[ACP] + H2O [RHEA:41860]
  (2E)-decenoyl-[ACP] = (3Z)-decenoyl-[ACP] [RHEA:23568]
Member: 3-oxoacyl-[acyl-carrier-protein] reductase (EC 1.1.1.100). Genes: fabG (SP60_02625, A0A0M4NIC4)
  a (3R)-hydroxyacyl-[ACP] + NADP(+) = a 3-oxoacyl-[ACP] + NADPH + H(+) [RHEA:17397]
Member: beta-ketoacyl-[acyl-carrier-protein] synthase I (EC 2.3.1.41). Genes: SP60_03445 (A0A0M4P8Q1)
  a fatty acyl-[ACP] + malonyl-[ACP] + H(+) = a 3-oxoacyl-[ACP] + holo-[ACP] + CO2 [RHEA:22836]
  (3Z)-decenoyl-[ACP] + malonyl-[ACP] + H(+) = 3-oxo-(5Z)-dodecenoyl-[ACP] + holo-[ACP] + CO2 [RHEA:54940]
Member: beta-ketoacyl-[acyl-carrier-protein] synthase I (EC 2.3.1.41); beta-ketoacyl-[acyl-carrier-protein] synthase II (EC 2.3.1.179). Genes: SP60_07835 (A0A0M4PP90)
  a fatty acyl-[ACP] + malonyl-[ACP] + H(+) = a 3-oxoacyl-[ACP] + holo-[ACP] + CO2 [RHEA:22836]
  (9Z)-hexadecenoyl-[ACP] + malonyl-[ACP] + H(+) = 3-oxo-(11Z)-octadecenoyl-[ACP] + holo-[ACP] + CO2 [RHEA:55040]
Other members. Genes: SP60_03850 (A0A0M3TU69), acpP (SP60_07840, A0A0M3TUK9)
